Polyunsaturated fatty acid biosynthesis in Chrysemys picta bellii

Class: Lipid metabolism. Proteins placed by automatic annotation (unreviewed entries).

Member: very-long-chain 3-oxoacyl-CoA synthase (EC 2.3.1.199). Genes: ELOVL5 (A0A8C3PC03)
  a very-long-chain acyl-CoA + malonyl-CoA + H(+) = a very-long-chain 3-oxoacyl-CoA + CO2 + CoA [RHEA:32727]
  (5Z,8Z,11Z,14Z)-eicosatetraenoyl-CoA + malonyl-CoA + H(+) = (7Z,10Z,13Z,16Z)-3-oxodocosatetraenoyl-CoA + CO2 + CoA [RHEA:36475]
  (9Z,12Z)-octadecadienoyl-CoA + malonyl-CoA + H(+) = (11Z,14Z)-3-oxoicosa-11,14-dienoyl-CoA + CO2 + CoA [RHEA:36503]
  (9Z)-octadecenoyl-CoA + malonyl-CoA + H(+) = 3-oxo-(11Z)-eicosenoyl-CoA + CO2 + CoA [RHEA:36511]
  (9Z,12Z,15Z)-octadecatrienoyl-CoA + malonyl-CoA + H(+) = (11Z,14Z,17Z)-3-oxoeicosatrienoyl-CoA + CO2 + CoA [RHEA:36523]
  (11Z)-octadecenoyl-CoA + malonyl-CoA + H(+) = 3-oxo-(13Z)-eicosenoyl-CoA + CO2 + CoA [RHEA:39679]
  (9Z)-hexadecenoyl-CoA + malonyl-CoA + H(+) = 3-oxo-(11Z)-octadecenoyl-CoA + CO2 + CoA [RHEA:39675]
  (6Z,9Z,12Z,15Z)-octadecatetraenoyl-CoA + malonyl-CoA + H(+) = 3-oxo-(8Z,11Z,14Z,17Z)-eicosatetraenoyl-CoA + CO2 + CoA [RHEA:35391]
  (6Z,9Z,12Z)-octadecatrienoyl-CoA + malonyl-CoA + H(+) = 3-oxo-(8Z,11Z,14Z)-eicosatrienoyl-CoA + CO2 + CoA [RHEA:35379]
Member: very-long-chain 3-oxoacyl-CoA synthase (EC 2.3.1.199). Genes: ELOVL5 (A0A8C3IBJ8)
  a very-long-chain acyl-CoA + malonyl-CoA + H(+) = a very-long-chain 3-oxoacyl-CoA + CO2 + CoA [RHEA:32727]
  (5Z,8Z,11Z,14Z)-eicosatetraenoyl-CoA + malonyl-CoA + H(+) = (7Z,10Z,13Z,16Z)-3-oxodocosatetraenoyl-CoA + CO2 + CoA [RHEA:36475]
  (9Z)-octadecenoyl-CoA + malonyl-CoA + H(+) = 3-oxo-(11Z)-eicosenoyl-CoA + CO2 + CoA [RHEA:36511]
  (9Z,12Z,15Z)-octadecatrienoyl-CoA + malonyl-CoA + H(+) = (11Z,14Z,17Z)-3-oxoeicosatrienoyl-CoA + CO2 + CoA [RHEA:36523]
  (9Z,12Z)-octadecadienoyl-CoA + malonyl-CoA + H(+) = (11Z,14Z)-3-oxoicosa-11,14-dienoyl-CoA + CO2 + CoA [RHEA:36503]
  (11Z)-octadecenoyl-CoA + malonyl-CoA + H(+) = 3-oxo-(13Z)-eicosenoyl-CoA + CO2 + CoA [RHEA:39679]
  (6Z,9Z,12Z,15Z)-octadecatetraenoyl-CoA + malonyl-CoA + H(+) = 3-oxo-(8Z,11Z,14Z,17Z)-eicosatetraenoyl-CoA + CO2 + CoA [RHEA:35391]
  (6Z,9Z,12Z)-octadecatrienoyl-CoA + malonyl-CoA + H(+) = 3-oxo-(8Z,11Z,14Z)-eicosatrienoyl-CoA + CO2 + CoA [RHEA:35379]
  (9Z)-hexadecenoyl-CoA + malonyl-CoA + H(+) = 3-oxo-(11Z)-octadecenoyl-CoA + CO2 + CoA [RHEA:39675]
Other members. Genes: FADS2 (A0A8C3HX95), LOC101936861 (A0A8C3HXA6), LOC101937159 (A0A8C3HXB6)
